Organism: Marchantia polymorpha
Source: MapMan bin assignment (MapMan store resource 538)

Genes assigned to this bin (2):
- mapoly0141s0007
- mapoly0027s0032

MapMan bin: Protein biosynthesis > organelle machinery > mitochondrial ribosome biogenesis > large ribosomal subunit proteome > component bL31m
Identifier: 17.6.1.2.28
Parent bin: Protein biosynthesis > organelle machinery > mitochondrial ribosome biogenesis > large ribosomal subunit proteome
